# Cell cycle organisation > DNA replication > initiation > GINS DNA replication fork maintenance complex > component PSF2

Organism: Eucalyptus grandis
Source: MapMan bin assignment (PLAZA 5.0)

Genes assigned to this bin (1):
- LOC104420885 (DNA replication complex GINS protein PSF2)

Identifier: 13.2.2.5.2
Parent bin: Cell cycle organisation > DNA replication > initiation > GINS DNA replication fork maintenance complex
